# Phenazine biosynthesis - Bradyrhizobium symbiodeficiens
KEGG pathway bsym00405
Organism: Bradyrhizobium symbiodeficiens (Prokaryotes > Bacteria > Alphaproteobacteria > Bradyrhizobium)
Projected from a reference pathway through KEGG orthologs, so not all of it need apply to this organism.
Class: Metabolism > Biosynthesis of other secondary metabolites

Reactions
* (5S,6S)-6-Amino-5-hydroxycyclohexa-1,3-diene-1-carboxylate <=> (1R,6S)-6-Amino-5-oxocyclohex-2-ene-1-carboxylate (R09707, EC 5.3.3.17). Catalysed by trans-2,3-dihydro-3-hydroxyanthranilate isomerase: CIT39_19570.
* 5-Methylphenazine-1-carboxylate => Pyocyanine. 5-Methylphenazine-1-carboxylate + NADH + Oxygen <=> Pyocyanine + NAD+ + CO2 + H2O (R11346, EC 1.14.13.218). Catalysed by 5-methylphenazine-1-carboxylate 1-monooxygenase: CIT39_21570, CIT39_05770.
* Phenazine-1-carboxylate => 1-Hydroxyphenazine. Phenazine-1-carboxylate + NADH + Oxygen + H+ <=> 1-Hydroxyphenazine + NAD+ + CO2 + H2O (R11578, EC 1.14.13.218). Catalysed by 5-methylphenazine-1-carboxylate 1-monooxygenase: CIT39_21570, CIT39_05770.

Compounds on the reference map, across all species
Anthranilate; Chorismate; Pyocyanine; Octanoyl-CoA; Anthraniloyl-CoA; 2-Heptyl-3-hydroxy-quinolone; Phenazine-1,6-dicarboxylic acid; 2-Amino-2-deoxyisochorismate; (5S,6S)-6-Amino-5-hydroxycyclohexa-1,3-diene-1-carboxylate; (1R,6S)-6-Amino-5-oxocyclohex-2-ene-1-carboxylate; 2-Heptyl-4(1H)-quinolone; 5,10-Dihydrophenazine-1-carboxylate; 9-(Dimethylallyl)-5,10-dihydrophenazine-1-carboxylate; 5-Methylphenazine-1-carboxylate; (1R,6R)-1,4,5,5a,6,9-Hexahydrophenazine-1,6-dicarboxylate; (1R,10aS)-1,4,10,10a-Tetrahydrophenazine-1,6-dicarboxylate; (5aS)-5,5a-Dihydrophenazine-1,6-dicarboxylate; (1R,10aS)-1,4,10,10a-Tetrahydrophenazine-1-carboxylate; (10aS)-10,10a-Dihydrophenazine-1-carboxylate; (1R)-1,4,5,10-Tetrahydrophenazine-1-carboxylate; Phenazine-1-carboxylate; (2-Aminobenzoyl)acetyl-CoA; (2-Aminobenzoyl)acetate; (1R,5aS,6R)-4a-Hydroxy-1,4,4a,5,5a,6,9,10a-octahydrophenazine-1,6-dicarboxylate; 5,10-Dihydrophenazine-1,6-dicarboxylate; 5,10-Dihydrophenazine; Phenazine; 1-Hydroxyphenazine; S-Anthraniloyl-L-cysteinyl-protein; S-Octanoyl-L-cysteinyl-protein; 1-(2-Aminophenyl)decane-1,3-dione

Related pathways
* Phenylalanine, tyrosine and tryptophan biosynthesis
